A KEGG organism pathway
Organism: Thermoleptolyngbya oregonensis (Prokaryotes > Bacteria > Cyanobacteriota > Thermoleptolyngbya)
Projected from a reference pathway through KEGG orthologs, so not all of it need apply to this organism.

[Reactions]
* L-Aspartate => 4-Phospho-L-aspartate. ATP + L-Aspartate <=> ADP + 4-Phospho-L-aspartate (R00480, EC 2.7.2.4). Catalysed by aspartate kinase: HNI00_09925.
* Sulfate => Adenylyl sulfate. ATP + Sulfate <=> Diphosphate + Adenylyl sulfate (R00529, EC 2.7.7.4). Catalysed by sulfate adenylyltransferase: sat (HNI00_05970), sat (HNI00_12765).
* Pyruvate + L-Aspartate 4-semialdehyde => (2S,4S)-4-Hydroxy-2,3,4,5-tetrahydrodipicolinate. L-Aspartate 4-semialdehyde + Pyruvate <=> (2S,4S)-4-Hydroxy-2,3,4,5-tetrahydrodipicolinate + H2O (R10147, EC 4.3.3.7). Catalysed by 4-hydroxy-tetrahydrodipicolinate synthase: dapA (HNI00_19995).
* (2S,4S)-4-Hydroxy-2,3,4,5-tetrahydrodipicolinate => 2,3,4,5-Tetrahydrodipicolinate. 2,3,4,5-Tetrahydrodipicolinate + NAD+ + H2O <=> (2S,4S)-4-Hydroxy-2,3,4,5-tetrahydrodipicolinate + NADH + H+ (R04198, EC 1.17.1.8). Catalysed by 4-hydroxy-tetrahydrodipicolinate reductase: HNI00_06600.
* (2S,4S)-4-Hydroxy-2,3,4,5-tetrahydrodipicolinate => 2,3,4,5-Tetrahydrodipicolinate. 2,3,4,5-Tetrahydrodipicolinate + NADP+ + H2O <=> (2S,4S)-4-Hydroxy-2,3,4,5-tetrahydrodipicolinate + NADPH + H+ (R04199, EC 1.17.1.8). Catalysed by 4-hydroxy-tetrahydrodipicolinate reductase: HNI00_06600.

[Other genes on the map]
* HNI00_20000: aspartate-semialdehyde dehydrogenase [K00133; EC 1.2.1.11]

Name of this pathway: Monobactam biosynthesis - Thermoleptolyngbya oregonensis
KEGG pathway tog00261
Class: Metabolism > Biosynthesis of other secondary metabolites
